glycerol-3-phosphate shuttle

Organism: Zea mays
Source: CornCyc table of 20230103 (computationally predicted pathway/genome database)

Identifier: PWY-6118
Synonyms: G3P shuttle; glycerol-3-P shuttle
Pathway class: Other
Linked pathways: glycerone phosphate -> glycolysis I (from glucose 6-phosphate)
Evidence in the reference record: computational, experimental
References: PMID 2719977

Summary (from the reference record of this pathway):
The rates of oxidation and reduction of NAD and NADH must be balanced for the continuation of both catabolism and anabolism. NADH, produced in the cytosol during glycolysis, need to be oxidized to NAD+. The net NADH oxidation process in the cell occurs primarily via mitochondrial respiration. However, NADH cannot traverse the inner mitochondrial membrane [PMID 16661409]. Therefore, cytosolic reducing equivalents must be transferred to the mitochondria through metabolite shuttles that operate between the two compartments. One such shuttle is the glycerol-3-phosphate shuttle (G3P shuttle). This shuttle involves the combined actions of a cytoplasmic glycerol-3-phosphate dehydrogenase (NAD+) (EC 1.1.1.8) and a FAD-dependent mitochondrial glycerol-3-phosphate dehydrogenase (EC 1.1.5.3). The cytosolic enzyme consumes NADH during the conversion of dihydroxyacetone phosphate to sn-glycerol-3-phosphate, which can pass through the permeable mitochondrial outer membrane. sn-glycerol-3-phosphate is then reoxidized to dihydroxyacetone phosphate at the outer surface of the inner mitochondrial membrane by the mitochondrial FAD-dependent enzyme, which donates the electrons to the mitochondrial quinone pool. The dihydroxyacetone phosphate is subsequently channeled back to the cytosol. The shuttle operates in yeast, animals and plants [PMID 16415206].

Reactions in order:
1. glycerone phosphate + NADH + H+ => sn-glycerol 3-phosphate + NAD+ (EC 1.1.1.8; 1.1.1.8-RXN)
   enzyme: glycerol 3-phosphate dehydrogenase, encoded by Zm00001eb139850, Zm00001eb141610, Zm00001eb303710, Zm00001eb352530, Zm00001eb369390
   follows step 2
2. an electron-transfer quinone + sn-glycerol 3-phosphate [in] => an electron-transfer quinol + glycerone phosphate [in] (EC 1.1.5.3; RXN-15745; location: inner membrane (sensu Gram-negative Bacteria))
   enzyme: glycerol-3-phosphate dehydrogenase, encoded by Zm00001eb419210

Genes (6): Zm00001eb139850, Zm00001eb141610, Zm00001eb303710, Zm00001eb352530, Zm00001eb369390, Zm00001eb419210
